Organism: Pandoraea sputorum. Proteins placed by automatic annotation (unreviewed entries).

Sub-pathway: CMP-3-deoxy-D-manno-octulosonate from 3-deoxy-D-manno-octulosonate and CTP
Step 1 of 1: 3-deoxy-manno-octulosonate cytidylyltransferase (EC 2.7.7.38). Genes: kdsB (SAMEA4530655_04026, A0A239SRR1)
  3-deoxy-alpha-D-manno-oct-2-ulosonate + CTP = CMP-3-deoxy-beta-D-manno-octulosonate + diphosphate [RHEA:23448]

Pathway: CMP-3-deoxy-D-manno-octulosonate biosynthesis (nucleotide-sugar biosynthesis) in Pandoraea sputorum.
